# Protein biosynthesis > ribosome biogenesis > rRNA biosynthesis > post-transcriptional rRNA modification > methylation > rRNA adenosine dimethylase (DIM1A)

Organism: Eucalyptus grandis
Source: MapMan bin assignment (PLAZA 5.0)

Genes assigned to this bin (2):
- LOC104414616 (ribosomal RNA small subunit methyltransferase)
- LOC104426719 (ribosomal RNA small subunit methyltransferase)

Identifier: 17.1.1.2.1.1
Parent bin: Protein biosynthesis > ribosome biogenesis > rRNA biosynthesis > post-transcriptional rRNA modification > methylation
